L-phenylalanine biosynthesis in Inhella crocodyli

Class: Amino-acid biosynthesis. Proteins placed by automatic annotation (unreviewed entries).

Sub-pathway: phenylpyruvate from prephenate
Step 1 of 1: prephenate dehydratase (EC 4.2.1.51); chorismate mutase (EC 5.4.99.5). Genes: pheA (EOD73_04135, A0A437LS12)
  prephenate + H(+) = 3-phenylpyruvate + CO2 + H2O [RHEA:21648]
  chorismate = prephenate [RHEA:13897]
